Urea cycle in Salinicoccus sediminis

Class: Nitrogen metabolism. Proteins placed by automatic annotation (unreviewed entries).

Sub-pathway: L-ornithine and urea from L-arginine
Step 1 of 1: arginase (EC 3.5.3.1). Genes: WN59_07775 (A0A0M2SPS3)
  L-arginine + H2O = urea + L-ornithine [RHEA:20569]
